Path2Models BMID000000141357: Glycine, serine and threonine metabolism
Organism: Methylovorus sp. (strain MP688)
28 reactions and 39 genes.
The model assigns no subsystems; reactions are grouped by the KEGG pathway of their KEGG reaction, so a group may be only a fragment of its pathway. Arrows are two-way because the pipeline did not curate directions.

- ATP + L-aspartate(1-) <-> 4-phosphonato-L-aspartic acid(2-) + ADP in the intracellular. ATP:L-aspartate 4-phosphotransferase (EC 2.7.2.4), encoded by MPQ_2142 or MetaCyc_GHJT_1553_MONOMER or MetaCyc_GHJT_2142_MONOMER.
- H(+) + 4-phosphonato-L-aspartic acid(2-) + NADPH <-> L-aspartate 4-semialdehyde + NADP(+) + phosphate in the intracellular. L-Aspartate-4-semialdehyde:NADP+ oxidoreductase (phosphorylating) (EC 1.2.1.11), encoded by MPQ_1615 or MetaCyc_GHJT_1615_MONOMER.
- H(+) + NADH(2-) + L-aspartate 4-semialdehyde <-> L-homoserine zwitterion + NAD(+) in the intracellular. L-Homoserine:NAD+ oxidoreductase (EC 1.1.1.3), encoded by MPQ_0912.
- H(+) + O-phosphonato-L-homoserine(2-) + ADP <-> ATP + L-homoserine zwitterion in the intracellular. ATP:L-homoserine O-phosphotransferase (EC 2.7.1.39), encoded by MPQ_0408 or MetaCyc_GHJT_408_MONOMER.
- H(+) + L-aspartate 4-semialdehyde + NADPH <-> L-homoserine zwitterion + NADP(+) in the intracellular. L-homoserine:NADP+ oxidoreductase (EC 1.1.1.3), encoded by MPQ_0912 or MetaCyc_GHJT_912_MONOMER.
- H(+) + NADH(2-) + lipoylprotein <-> dihydrolipoylprotein + NAD(+) in the intracellular. dihydrolipoylprotein:NAD+ oxidoreductase (EC 1.8.1.4), encoded by MPQ_0690.
- NH4(+) + dihydrolipoylprotein + (6R)-5,10-methylenetetrahydrofolate <-> (6S)-5,6,7,8-tetrahydrofolate + S(8)-aminomethyldihydrolipoylprotein in the intracellular. S-aminomethyldihydrolipoylprotein:(6S)-tetrahydrofolate aminomethyltransferase (ammonia-forming) (EC 2.1.2.10), encoded by MPQ_2414 or MPQ_0872.
- (6R)-5,10-methylenetetrahydrofolate + H2O + glycine <-> L-serine + (6S)-5,6,7,8-tetrahydrofolate in the intracellular. 5,10-Methylenetetrahydrofolate:glycine hydroxymethyltransferase (EC 2.1.2.1), encoded by MPQ_0872 or MPQ_2414 or MetaCyc_GHJT_872_MONOMER.
- H2O + O-phospho-L-serine <-> L-serine + phosphate in the intracellular. O-phospho-L-serine phosphohydrolase (EC 3.1.3.2, 3.1.3.26, 3.1.3.3, 3.1.3.8), encoded by MPQ_0943 or MetaCyc_GHJT_943_MONOMER.
- NH4(+) + pyruvate <-> L-serine in the intracellular. L-serine ammonia-lyase (EC 4.2.1.13, 4.3.1.15, 4.3.1.17, 4.3.1.19), encoded by MPQ_0174.
- H(+) + CMP + 3-sn-phosphatidyl-L-serine <-> a CDP-diacylglycerol + L-serine in the intracellular. CDP-diacylglycerol:L-serine 3-phosphatidyltransferase (EC 2.7.8.8), encoded by MPQ_2184 or MetaCyc_GHJT_2184_MONOMER.
- H2O + D-glyceraldehyde 3-phosphate + L-tryptophan zwitterion <-> L-serine + (1S,2R)-1-C-(indol-3-yl)glycerol 3-phosphate(2-) in the intracellular. L-serine hydro-lyase [adding 1-C-(indol-3-yl)glycerol 3-phosphate; L-tryptophan and glyceraldehyde-3-phosphate-forming] (EC 4.2.1.20), encoded by MPQ_1610 or MPQ_1611 or MetaCyc_GHJT_1611_MONOMER.
- L-serine + glyoxylate <-> glycine + 3-hydroxypyruvate in the intracellular. L-Serine:glyoxylate aminotransferase (EC 2.6.1.45), encoded by MPQ_0872.
- H2O + sarcosine + dioxygen <-> hydrogen peroxide + glycine + formaldehyde in the intracellular. sarcosine:oxygen oxidoreductase (demethylating) (EC 1.5.3.1), encoded by MPQ_2366 or MPQ_2367 or MPQ_2368 or MPQ_2369 or MetaCyc_GHJT_2366_MONOMER.
- H2O + Electron-transferring flavoprotein + sarcosine <-> a reduced electron-transfer flavoprotein + glycine + formaldehyde in the intracellular. sarcosine:electron-transfer flavoprotein oxidoreductase (demethylating) (EC 1.5.8.3), encoded by MPQ_2366 or MPQ_2367 or MPQ_2368 or MPQ_2369.
- glycine + acetaldehyde <-> L-threonine zwitterion in the intracellular. L-threonine acetaldehyde-lyase (glycine-forming) (EC 4.1.2.48, 4.1.2.5), encoded by MetaCyc_GHJT_1619_MONOMER.
- NH4(+) + 2-oxobutanoate <-> L-threonine zwitterion in the intracellular. L-threonine ammonia-lyase (2-oxobutanoate-forming) (EC 4.3.1.19), encoded by MPQ_0174 or MetaCyc_GHJT_174_MONOMER.
- O-phosphonato-L-homoserine(2-) + H2O <-> L-threonine zwitterion + phosphate in the intracellular. O-phospho-L-homoserine phosphate-lyase (adding water;L-threonine-forming) (EC 4.2.3.1, 4.2.99.2), encoded by MPQ_0913 or MetaCyc_GHJT_913_MONOMER.
- 2 H(+) + NADH(2-) + L-2-amino-3-oxobutanoate <-> L-threonine zwitterion + NAD(+) in the intracellular. L-threonine:NAD+ oxidoreductase (EC 1.1.1.103), no gene assigned.
- H(+) + NADH(2-) + 3-phospho-hydroxypyruvate <-> 3-phospho-D-glycerate + NAD(+) in the intracellular. 3-Phospho-D-glycerate:NAD+ 2-oxidoreductase (EC 1.1.1.95), no gene assigned.
- 3-phospho-D-glycerate <-> 2-phospho-D-glycerate in the intracellular. 2-Phospho-D-glycerate 2,3-phosphomutase (EC 5.4.2.1, 5.4.2.4), encoded by MPQ_0576 or MetaCyc_GHJT_576_MONOMER.
- H2O + L-cystathionine dizwitterion <-> homocysteine zwitterion + L-serine in the intracellular. L-serine hydro-lyase (adding homocysteine; L-cystathionine-forming) (EC 4.2.1.22), encoded by MetaCyc_GHJT_680_MONOMER or MetaCyc_GHJT_977_MONOMER.
- homocysteine zwitterion + betaine <-> N,N-dimethylglycine zwitterion + L-methionine zwitterion in the intracellular. Trimethylaminoacetate:L-homosysteine S-methyltransferase (EC 2.1.1.5), encoded by MPQ_1141 or MPQ_2522.
- 2-oxoglutarate + O-phospho-L-serine <-> 3-phospho-hydroxypyruvate + L-glutamate in the intracellular. 3-Phosphoserine:2-oxoglutarate aminotransferase (EC 2.6.1.52), encoded by MPQ_1599 or MetaCyc_GHJT_1599_MONOMER.
- H(+) + L-2,4-diazaniumylbutyrate <-> CO(2) + propane-1,3-diamine in the intracellular. L-2,4-diaminobutanoate carboxy-lyase (EC 4.1.1.86), encoded by MPQ_0725.
- H2O + L-cystathionine dizwitterion <-> NH4(+) + 2-oxobutanoate + L-cysteine zwitterion in the intracellular. L-cystathionine cysteine-lyase (deaminating; 2-oxobutanoate-forming) (EC 4.4.1.1), encoded by MetaCyc_GHJT_680_MONOMER.
- NH4(+) + hydrogen peroxide + methylglyoxal <-> ammonioacetone + H2O + dioxygen in the intracellular. aminoacetone:oxygen oxidoreductase(deaminating) (EC 1.4.3.21, 1.4.3.4), no gene assigned.
- H2O + creatine zwitterion <-> urea + sarcosine in the intracellular. Creatine amidinohydrolase (EC 3.5.3.3), no gene assigned.

Genes: MPQ_0576, MetaCyc_GHJT_576_MONOMER, MPQ_2142, MetaCyc_GHJT_1553_MONOMER, MetaCyc_GHJT_2142_MONOMER, MPQ_1599, MetaCyc_GHJT_1599_MONOMER, MPQ_2366, MPQ_2367, MPQ_2368, MPQ_2369, MetaCyc_GHJT_2366_MONOMER, MPQ_0943, MetaCyc_GHJT_943_MONOMER, MPQ_0872, MPQ_2414, MetaCyc_GHJT_872_MONOMER, MPQ_0174, MetaCyc_GHJT_174_MONOMER, MPQ_0913, MetaCyc_GHJT_913_MONOMER, MPQ_1615, MetaCyc_GHJT_1615_MONOMER, MPQ_0408, MetaCyc_GHJT_408_MONOMER, MPQ_0912, MetaCyc_GHJT_912_MONOMER, MPQ_0690, MPQ_2184, MetaCyc_GHJT_2184_MONOMER, MPQ_1610, MPQ_1611, MetaCyc_GHJT_1611_MONOMER, MPQ_0725, MPQ_1141, MPQ_2522, MetaCyc_GHJT_1619_MONOMER, MetaCyc_GHJT_680_MONOMER, MetaCyc_GHJT_977_MONOMER